Organism: Rhizobium skierniewicense. Proteins placed by automatic annotation (unreviewed entries).

Sub-pathway: glutaryl-CoA from L-lysine
Step 6 of 6: dihydrolipoyllysine-residue succinyltransferase (EC 2.3.1.61). Genes: GGQ73_002281 (A0A7W6C5W5)
  N(6)-[(R)-dihydrolipoyl]-L-lysyl-[protein] + succinyl-CoA = N(6)-[(R)-S(8)-succinyldihydrolipoyl]-L-lysyl-[protein] + CoA [RHEA:15213]

Pathway: L-lysine degradation via saccharopine pathway (amino-acid degradation) in Rhizobium skierniewicense.
